# Cell cycle organisation > mitosis and meiosis > meiotic recombination > meiotic crossover > class II interference-insensitive crossover pathway > MUS81-independent pathway > crosslink repair helicase (HRQ1)

Organism: Actinidia chinensis
Source: MapMan bin assignment (PLAZA 5.0)

Genes assigned to this bin (1):
- Actinidia04798

Identifier: 13.3.5.5.2.2.3
Parent bin: Cell cycle organisation > mitosis and meiosis > meiotic recombination > meiotic crossover > class II interference-insensitive crossover pathway > MUS81-independent pathway
